Pathway: alpha-Linolenic acid metabolism - Leptospira tipperaryensis
KEGG pathway laj00592
Organism: Leptospira tipperaryensis (Prokaryotes > Bacteria > Spirochaetota > Leptospira)
Genes are placed on KEGG's reference pathway by orthology. The organism may not use every step.
Class: Metabolism > Lipid metabolism

Reactions
3-Oxo-OPC8-CoA => OPC6-CoA. OPC6-CoA + Acetyl-CoA <=> CoA + 3-Oxo-OPC8-CoA (R07891, EC 2.3.1.16). Catalysed by acetyl-CoA acyltransferase: A0128_01130, A0128_12005.
3-Oxo-OPC6-CoA => OPC4-CoA. OPC4-CoA + Acetyl-CoA <=> CoA + 3-Oxo-OPC6-CoA (R07895, EC 2.3.1.16). Catalysed by acetyl-CoA acyltransferase: A0128_01130, A0128_12005.
3-Oxo-OPC4-CoA => (+)-7-Isojasmonic acid CoA. (+)-7-Isojasmonic acid CoA + Acetyl-CoA <=> CoA + 3-Oxo-OPC4-CoA (R07899, EC 2.3.1.16). Catalysed by acetyl-CoA acyltransferase: A0128_01130, A0128_12005.
